Organism: Thermotalea metallivorans. Proteins placed by automatic annotation (unreviewed entries).

Other members. Genes: hacA (AN619_22070, A0A140L2C5), prpC1 (AN619_22090, A0A140L2C7)

Pathway: tricarboxylic acid cycle (carbohydrate metabolism) in Thermotalea metallivorans.
